Organism: Acinetobacter baumannii ATCC 17978-VU, genome GCF_001593425.2 (Gammaproteobacteria); 9 of 11 orthologous groups of one pathway present.

- PrsA, Phosphoribosylpyrophosphate synthetase (COG0462; EC 2.7.6.1): AUO97_RS11350 (WP_001133287.1, 316 aa), AUO97_RS16730 (WP_001007519.1, 294 aa)
- HisG, ATP phosphoribosyltransferase (COG0040; EC 2.4.2.17): AUO97_RS10605 (WP_001000724.1, 227 aa)
- HisI2, Phosphoribosyl-ATP pyrophosphohydrolase (COG0140; EC 3.6.1.31): AUO97_RS09165 (WP_001066573.1, 257 aa)
- HisI1, Phosphoribosyl-AMP cyclohydrolase (COG0139; EC 3.5.4.19): AUO97_RS09165 (WP_001066573.1, 257 aa)
- HisA, Phosphoribosylformimino-5-aminoimidazole carboxamide ribonucleotide (ProFAR) isomerase (COG0106; EC 5.3.1.16): AUO97_RS05205 (WP_000905538.1, 243 aa)
- HisF, Imidazole glycerol-phosphate, synthase subunit (COG0107; EC 4.3.2.10): AUO97_RS05240 (WP_000880078.1, 252 aa)
- HisH, Imidazole glycerol-phosphate synthase, glutamine amidotransferase subunit (COG0118; EC 4.3.2.10): AUO97_RS05190 (WP_000196732.1, 205 aa)
- HisB2, Imidazole glycerol-phosphate dehydratase (COG0131; EC 4.2.1.19): AUO97_RS05185 (WP_000194096.1, 197 aa)
- HisD, Histidinol dehydrogenase (COG0141; EC 1.1.1.23): AUO97_RS10610 (WP_001253725.1, 429 aa)
Not found in this genome: HisB1/GmhB (COG0241), HIS2 (COG1387)

Pathway or system: Histidine biosynthesis.
